Photosynthesis > photophosphorylation > photosystem II > PS-II complex > component PsbH
Daucus carota, MapMan bin assignment (PLAZA 5.0)

Identifier: 1.1.1.2.3
Parent bin: Photosynthesis > photophosphorylation > photosystem II > PS-II complex

Genes assigned to this bin (1):
- DCAR_032514
